Pathway: Streptomycin biosynthesis - Mesorhizobium australicum
KEGG pathway mam00521
Organism: Mesorhizobium australicum (Prokaryotes > Bacteria > Alphaproteobacteria > Mesorhizobium)
Derived from the reference map by orthology, which does not show that the pathway is active here.
Only part of this genome's gene assignments is listed here.
Class: Metabolism > Biosynthesis of other secondary metabolites

[dTDP-L-Rha biosynthesis, Glc-1P => dTDP-L-Rha (module M00793, complete in this genome)]
(1) D-Glucose 1-phosphate => dTDP-glucose. dTTP + D-Glucose 1-phosphate <=> Diphosphate + dTDP-glucose (R02328, EC 2.7.7.24). Catalysed by glucose-1-phosphate thymidylyltransferase: Mesau_05039, Mesau_05478.
(2) dTDP-glucose => dTDP-4-oxo-6-deoxy-D-glucose. dTDP-glucose <=> dTDP-4-oxo-6-deoxy-D-glucose + H2O (R06513, EC 4.2.1.46). Catalysed by dTDP-glucose 4,6-dehydratase: Mesau_03625, Mesau_05037.
(3) dTDP-4-oxo-6-deoxy-D-glucose <=> dTDP-4-dehydro-beta-L-rhamnose (R06514, EC 5.1.3.13). Catalysed by dTDP-4-dehydrorhamnose 3,5-epimerase: Mesau_04519, Mesau_05038.
(4) dTDP-4-dehydro-beta-L-rhamnose => dTDP-L-rhamnose. dTDP-L-rhamnose + NADP+ <=> dTDP-4-dehydro-beta-L-rhamnose + NADPH + H+ (R02777, EC 1.1.1.133). Catalysed by dTDP-4-dehydrorhamnose reductase: Mesau_02746, Mesau_05036.

[Further reactions]
- D-Glucose 1-phosphate <=> D-Glucose 6-phosphate (R08639, EC 5.4.2.2). Catalysed by phosphoglucomutase: Mesau_05000; phosphomannomutase / phosphoglucomutase: Mesau_04985.
- D-Glucose 6-phosphate <=> 1D-myo-Inositol 3-phosphate (R07324, EC 5.5.1.4). Catalysed by myo-inositol-1-phosphate synthase: Mesau_05475.
- 1D-myo-Inositol 3-phosphate => myo-Inositol. 1D-myo-Inositol 3-phosphate + H2O <=> myo-Inositol + Orthophosphate (R01187, EC 3.1.3.25). Catalysed by myo-inositol-1(or 4)-monophosphatase: Mesau_00485, Mesau_01308, Mesau_04639.
- myo-Inositol => 2,4,6/3,5-Pentahydroxycyclohexanone. myo-Inositol + NAD+ <=> 2,4,6/3,5-Pentahydroxycyclohexanone + NADH + H+ (R01183, EC 1.1.1.18). Catalysed by myo-inositol 2-dehydrogenase / D-chiro-inositol 1-dehydrogenase: Mesau_00607, Mesau_02900.
- D-Glucose => D-Glucose 6-phosphate. ATP + D-Glucose <=> ADP + D-Glucose 6-phosphate (R00299, EC 2.7.1.2). Catalysed by glucokinase: Mesau_00754; glucokinase: Mesau_05310.

[Modules complete in this genome]
- dTDP-L-Rha biosynthesis, Glc-1P => dTDP-L-Rha (M00793)
